Lipoprotein biosynthesis (N-acyl transfer) in Vibrio aquimaris

Class: Protein modification. Proteins placed by automatic annotation (unreviewed entries).

Member: apolipoprotein N-acyltransferase (EC 2.3.1.269). Genes: lnt (FIV01_03600, A0A5P9CH06)
  N-terminal S-1,2-diacyl-sn-glyceryl-L-cysteinyl-[lipoprotein] + a glycerophospholipid = N-acyl-S-1,2-diacyl-sn-glyceryl-L-cysteinyl-[lipoprotein] + a 2-acyl-sn-glycero-3-phospholipid + H(+) [RHEA:48228]
